# Biotin metabolism - Roseomonas marmotae
KEGG pathway rmt00780
Organism: Roseomonas marmotae (Prokaryotes > Bacteria > Alphaproteobacteria > Roseomonas)
Projected from a reference pathway through KEGG orthologs, so not all of it need apply to this organism.
Only part of this genome's gene assignments is listed here.
Class: Metabolism > Metabolism of cofactors and vitamins

[Pimeloyl-ACP biosynthesis, BioC-BioH pathway, malonyl-ACP => pimeloyl-ACP (module M00572, partly present)]
(1) Malonyl-[acyl-carrier protein] => Malonyl-[acp] methyl ester. Reaction R09543.
(2) Malonyl-[acp] methyl ester => 3-Ketoglutaryl-[acp] methyl ester. Malonyl-[acp] methyl ester + Malonyl-[acyl-carrier protein] <=> 3-Ketoglutaryl-[acp] methyl ester + CO2 + Acyl-carrier protein (R10115, EC 2.3.1.179). Catalysed by 3-oxoacyl-[acyl-carrier-protein] synthase II: fabF (IAI58_06875).
(3) 3-Ketoglutaryl-[acp] methyl ester => 3-Hydroxyglutaryl-[acp] methyl ester. 3-Ketoglutaryl-[acp] methyl ester + NADPH + H+ <=> 3-Hydroxyglutaryl-[acp] methyl ester + NADP+ (R10116, EC 1.1.1.100). Catalysed by 3-oxoacyl-[acyl-carrier protein] reductase: IAI58_03765, IAI58_04025, fabG (IAI58_06865), IAI58_08375, IAI58_09395, IAI58_18475, IAI58_19940, IAI58_20295, IAI58_22180.
(4) 3-Hydroxyglutaryl-[acp] methyl ester => Enoylglutaryl-[acp] methyl ester. 3-Hydroxyglutaryl-[acp] methyl ester <=> Enoylglutaryl-[acp] methyl ester + H2O (R10117, EC 4.2.1.59). Catalysed by 3-hydroxyacyl-[acyl-carrier-protein] dehydratase: fabZ (IAI58_09895).
(5) Enoylglutaryl-[acp] methyl ester => Glutaryl-[acp] methyl ester. Enoylglutaryl-[acp] methyl ester + NADPH + H+ <=> Glutaryl-[acp] methyl ester + NADP+ (R10118, EC 1.3.1.10). Catalysed by enoyl-[acyl-carrier protein] reductase I: fabI (IAI58_15395).
(6) Glutaryl-[acp] methyl ester => 3-Ketopimeloyl-[acp] methyl ester. Glutaryl-[acp] methyl ester + Malonyl-[acyl-carrier protein] <=> 3-Ketopimeloyl-[acp] methyl ester + CO2 + Acyl-carrier protein (R10119, EC 2.3.1.179). Catalysed by 3-oxoacyl-[acyl-carrier-protein] synthase II: fabF.
(7) 3-Ketopimeloyl-[acp] methyl ester => 3-Hydroxypimeloyl-[acp] methyl ester. 3-Ketopimeloyl-[acp] methyl ester + NADPH + H+ <=> 3-Hydroxypimeloyl-[acp] methyl ester + NADP+ (R10120, EC 1.1.1.100). Catalysed by 3-oxoacyl-[acyl-carrier protein] reductase: IAI58_03765, IAI58_04025, fabG, IAI58_08375, IAI58_09395, IAI58_18475, IAI58_19940, IAI58_20295, IAI58_22180.
(8) 3-Hydroxypimeloyl-[acp] methyl ester => Enoylpimeloyl-[acp] methyl ester. 3-Hydroxypimeloyl-[acp] methyl ester <=> Enoylpimeloyl-[acp] methyl ester + H2O (R10121, EC 4.2.1.59). Catalysed by 3-hydroxyacyl-[acyl-carrier-protein] dehydratase: fabZ.
(9) Enoylpimeloyl-[acp] methyl ester => Pimeloyl-[acyl-carrier protein] methyl ester. Enoylpimeloyl-[acp] methyl ester + NADPH + H+ <=> Pimeloyl-[acyl-carrier protein] methyl ester + NADP+ (R10122, EC 1.3.1.10). Catalysed by enoyl-[acyl-carrier protein] reductase I: fabI.
(10) Pimeloyl-[acyl-carrier protein] methyl ester => Pimeloyl-[acyl-carrier protein]. Reaction R09725.

[Further reactions]
- Pimeloyl-[acyl-carrier protein] => 8-Amino-7-oxononanoate. Pimeloyl-[acyl-carrier protein] + L-Alanine <=> 8-Amino-7-oxononanoate + Acyl-carrier protein + CO2 (R10124, EC 2.3.1.47). Catalysed by 8-amino-7-oxononanoate synthase: IAI58_21675.
- Pimeloyl-CoA => 8-Amino-7-oxononanoate. Pimeloyl-CoA + L-Alanine <=> 8-Amino-7-oxononanoate + CoA + CO2 (R03210, EC 2.3.1.47). Catalysed by 8-amino-7-oxononanoate synthase: IAI58_21675.
- Biotin => Biotinyl-5'-AMP. ATP + Biotin <=> Diphosphate + Biotinyl-5'-AMP (R01074, EC 6.3.4.15). Catalysed by BirA family transcriptional regulator, biotin operon repressor / biotin---[acetyl-CoA-carboxylase] ligase: IAI58_05885.
- Biotinyl-5'-AMP => Holo-[carboxylase]. Biotinyl-5'-AMP + Apo-[carboxylase] <=> AMP + Holo-[carboxylase] (R05145, EC 6.3.4.15). Catalysed by BirA family transcriptional regulator, biotin operon repressor / biotin---[acetyl-CoA-carboxylase] ligase: IAI58_05885.
- Biotin sulfoxide => Biotin. Biotin sulfoxide + NADPH + H+ <=> Biotin + NADP+ + H2O (R10127, EC 1.-.-.-). Catalysed by biotin/methionine sulfoxide reductase: IAI58_10340.
